Transport, extracellular in Syntrophomonas wolfei subsp wolfei str Goettingen G311
Subsystem of EMBL GEMs Syntrophomonas wolfei subsp wolfei str Goettingen G311, a genome-scale metabolic model of Syntrophomonas wolfei subsp wolfei str Goettingen G311. It holds 18 reactions and 5 genes.
The model file names no subsystems; reactions are grouped by the subsystem or pathway that their identifiers have in BiGG, VMH, KEGG or MetaCyc, so a group may be only a fragment of its pathway.

- Acetoacetate [extracellular space] + H+ [extracellular space] ⇌ Acetoacetate [cytosol] + H+ [cytosol]. Acetoacetate transport via proton symport, no gene assigned.
- Acetaldehyde [extracellular space] ⇌ Acetaldehyde [cytosol]. Acetaldehyde reversible transport, spontaneous (no gene).
- D Arabinose [extracellular space] ⇌ D Arabinose [cytosol]. D arabinose reversible transport, no gene assigned.
- L-Arginine [extracellular space] + H+ [extracellular space] → L-Arginine [cytosol] + H+ [cytosol]. L arganine reversible transport via proton symport, no gene assigned.
- Butyrate (n-C4:0) [extracellular space] + H+ [extracellular space] ⇌ Butyrate (n-C4:0) [cytosol] + H+ [cytosol]. Butyrate transport via proton symport, reversible, no gene assigned.
- 1,5-Diaminopentane [cytosol] + H+ [extracellular space] + L-Lysine [extracellular space] → H+ [cytosol] + L-Lysine [cytosol] + 1,5-Diaminopentane [extracellular space]. Lysine/Cadaverine antiporter, no gene assigned.
- CO2 [extracellular space] ⇌ CO2 [cytosol]. CO2 transporter via diffusion, spontaneous (no gene).
- ATP [cytosol] + H2O [cytosol] + Meso-2,6-Diaminoheptanedioate [extracellular space] → Meso-2,6-Diaminoheptanedioate [cytosol] + ADP [cytosol] + H+ [cytosol] + Phosphate [cytosol]. M-diaminopimelic acid ABC transport, no gene assigned.
- H2O [extracellular space] ⇌ H2O [cytosol]. H2O transport via diffusion, spontaneous (no gene).
- Hydrogen sulfide [extracellular space] ⇌ Hydrogen sulfide [cytosol]. H2St, spontaneous (no gene).
- H+ [extracellular space] + Potassium [extracellular space] → H+ [cytosol] + Potassium [cytosol]. Potassium reversible transport  via proton symport, encoded by WP_011640334.1 or WP_011640590.1.
- Sodium [cytosol] + H+ [extracellular space] → H+ [cytosol] + Sodium [extracellular space]. Sodium proton antiporter  HNA is 11, encoded by WP_011640991.1.
- Ammonium [extracellular space] ⇌ Ammonium [cytosol]. Ammonia reversible transport, spontaneous (no gene).
- O2 [extracellular space] ⇌ O2 [cytosol]. O2 transport  diffusion, spontaneous (no gene).
- H+ [extracellular space] + Phosphate [extracellular space] ⇌ H+ [cytosol] + Phosphate [cytosol]. Phosphate reversible transport via symport, encoded by WP_011641043.1.
- Ornithine [cytosol] + Putrescine [extracellular space] ⇌ Putrescine [cytosol] + Ornithine [extracellular space]. Putrescine/ornithine antiporter, no gene assigned.
- Spermidine [cytosol] + H+ [extracellular space] → H+ [cytosol] + Spermidine [extracellular space]. Spermidine transport out via proton antiport, encoded by WP_081424805.1.
- H+ [extracellular space] + Xanthosine [extracellular space] ⇌ H+ [cytosol] + Xanthosine [cytosol]. Xanthosine transport in via proton symport, no gene assigned.